Fructose and mannose metabolism in Kingella bonacorsii
Subsystem of 2796361.3 (emmamglass/ProbioticsAndWomensHealth), a genome-scale metabolic model of Kingella bonacorsii. It holds 8 reactions and 9 genes.
The model file names no subsystems; reactions are grouped by the subsystem or pathway that their identifiers have in BiGG, VMH, KEGG or MetaCyc, so a group may be only a fragment of its pathway.
The model names genes by KEGG entries, such as pcay:FRD00_24375. These are probably homologs, not this organism's own genes.

- D-Allose 6-phosphate <-> Allulose 6-phosphate in the cytosol. D-Allose-6-Phosphate Aldose-Ketose-Isomerase (EC 5.3.1.-), encoded by pcay:FRD00_24375 or koa:H3L93_12615.
- D-Fructose + ATP <-> ADP + H+ + 6-O-phosphonato-beta-D-fructofuranose in the cytosol. ATP:D-fructose 6-phosphotransferase (EC 2.7.1.1, 2.7.1.4), encoded by koa:H3L93_04770.
- D-Mannitol + Protein N-pros-phosphohistidine <-> Protein histidine + 1-O-phosphonato-D-mannitol in the cytosol. Protein-N(pai)-phosphohistidine:sugar N(pai)-phosphotransferase (EC 2.7.1.69), encoded by dat:HRM2_08670.
- beta-D-Mannose + Protein N-pros-phosphohistidine <-> D-mannose-6-phosphate + Protein histidine in the cytosol. Protein-N(pai)-phosphohistidine:sugar N(pai)-phosphotransferase (EC 2.7.1.69), encoded by koa:H3L93_12515.
- D-Mannose1-phosphate <-> D-mannose-6-phosphate in the cytosol. D-Mannose 6-phosphate 1,6-phosphomutase (EC 5.4.2.8), encoded by koa:H3L93_03085.
- D-Fructose + Protein N-pros-phosphohistidine <-> D-fructose-1-phosphate + Protein histidine in the cytosol. Protein-N(pai)-phosphohistidine:sugar N(pai)-phosphotransferase (EC 2.7.1.69), encoded by cgy:CGLY_13915.
- D-fructose-1-phosphate <-> Glycerone-phosphate + D-Glyceraldehyde in the cytosol. D-Fructose 1-phosphate D-glyceraldehyde-3-phosphate-lyase (EC 4.1.2.13), encoded by koa:H3L93_10615.
- D-Mannose1-phosphate + GTP -> PPi + GDP-mannose in the cytosol. Mannose-1-Phosphate Guanylyltransferase (EC 2.7.7.13), encoded by nde:NIDE3388.